Bostr.28625s0180 targets
Boechera stricta, PlantRegMap

Method: promoter scan with the factor's binding motif, no further support

Genes with the motif in their promoter (347):
Bostr.3359s0016, Bostr.29044s0050, Bostr.11568s0052, Bostr.7867s1485, Bostr.13158s0033, Bostr.2983s0068, Bostr.26527s0134, Bostr.2983s0094, Bostr.7365s0017, Bostr.25993s0387, Bostr.7867s0315, Bostr.26959s0221, Bostr.6864s0283, Bostr.3288s0135, Bostr.25219s0551, Bostr.2902s0034, Bostr.9600s0010, Bostr.27991s0145, Bostr.0556s0327, Bostr.13129s0059, Bostr.7128s0542, Bostr.19424s0635, Bostr.7867s0976, Bostr.24513s0166, Bostr.26925s0001,
Bostr.2128s0108, Bostr.13129s0141, Bostr.13158s0333, Bostr.10273s0011, Bostr.19424s0191, Bostr.24340s0011, Bostr.20129s0436, Bostr.29827s0209, Bostr.25219s0126, Bostr.23794s0552, Bostr.22157s0005, Bostr.20129s0113, Bostr.25993s0595, Bostr.19424s0010, Bostr.3148s0069, Bostr.25375s0041, Bostr.19424s0167, Bostr.26959s0389, Bostr.7867s0397, Bostr.26959s0404, Bostr.0556s0693, Bostr.0556s0595, Bostr.8819s0163, Bostr.27991s0129, Bostr.13158s0091,
Bostr.28625s0236, Bostr.3640s0017, Bostr.25375s0002, Bostr.10064s0052, Bostr.25219s0209, Bostr.22157s0167, Bostr.0556s0280, Bostr.22252s0133, Bostr.20129s0007, Bostr.13175s0082, Bostr.12302s0060, Bostr.14547s0010, Bostr.0556s0667, Bostr.3640s0153, Bostr.25219s0284, Bostr.13404s0064, Bostr.29514s0005, Bostr.3148s0272, Bostr.1460s0177, Bostr.13671s0102, Bostr.15774s0162, Bostr.13404s0070, Bostr.17402s0001, Bostr.3288s0150, Bostr.26833s0727,
Bostr.4824s0068, Bostr.15654s0080, Bostr.23794s0815, Bostr.0597s0022, Bostr.7867s1505, Bostr.20129s0397, Bostr.2570s0097, Bostr.7128s0670, Bostr.7200s0196, Bostr.13129s0016, Bostr.19424s0163, Bostr.8169s0059, Bostr.19424s0241, Bostr.2902s0205, Bostr.7128s0551, Bostr.7200s0012, Bostr.22252s0357, Bostr.7867s0299, Bostr.10273s0421, Bostr.23794s0178, Bostr.10689s0093, Bostr.7903s0043, Bostr.30275s0364, Bostr.11568s0043, Bostr.26527s0127,
Bostr.25219s0370, Bostr.10273s0366, Bostr.19424s1017, Bostr.5325s0136, Bostr.7867s0829, Bostr.29827s0025, Bostr.20129s0380, Bostr.7867s0346, Bostr.12659s0292, Bostr.26833s0725, Bostr.2570s0089, Bostr.25993s0273, Bostr.19424s0490, Bostr.7867s1442, Bostr.15774s0236, Bostr.7128s0012, Bostr.25463s0332, Bostr.25993s0161, Bostr.25463s0234, Bostr.29223s0104, Bostr.5325s0137, Bostr.2570s0124, Bostr.25463s0167, Bostr.25463s0237, Bostr.22157s0034,
Bostr.7903s0113, Bostr.28625s0237, Bostr.0556s0385, Bostr.0568s0557, Bostr.23794s0177, Bostr.25219s0408, Bostr.10273s0331, Bostr.28243s0019, Bostr.7867s0967, Bostr.20903s0065, Bostr.7128s0397, Bostr.27991s0036, Bostr.15697s0359, Bostr.18351s0438, Bostr.26833s0916, Bostr.5342s0022, Bostr.6864s0010, Bostr.28243s0063, Bostr.10040s0128, Bostr.2983s0005, Bostr.25463s0114, Bostr.7365s0016, Bostr.13129s0189, Bostr.7867s1546, Bostr.7128s0491,
Bostr.2199s0016, Bostr.10040s0232, Bostr.30275s0286, Bostr.0556s0511, Bostr.0556s0011, Bostr.2021s0006, Bostr.12659s0013, Bostr.26326s0096, Bostr.24513s0124, Bostr.19424s0700, Bostr.0697s0008, Bostr.23794s0732, Bostr.25219s0210, Bostr.6864s0013, Bostr.0556s0141, Bostr.15654s0086, Bostr.7128s0669, Bostr.3279s0034, Bostr.0124s0125, Bostr.26833s0744, Bostr.30275s0159, Bostr.13671s0370, Bostr.7867s1010, Bostr.7867s0880, Bostr.26959s0119,
Bostr.16335s0033, Bostr.20129s0345, Bostr.25375s0023, Bostr.10040s0125, Bostr.19424s0303, Bostr.8819s0078, Bostr.4825s0013, Bostr.28243s0055, Bostr.29808s0002, Bostr.2902s0016, Bostr.0556s0095, Bostr.20903s0089, Bostr.10689s0047, Bostr.25494s0019, Bostr.26959s0219, Bostr.10273s0089, Bostr.19424s1062, Bostr.20903s0048, Bostr.19046s0067, Bostr.12659s0360, Bostr.9638s0118, Bostr.0556s0057, Bostr.6864s0219, Bostr.30275s0233, Bostr.13158s0339,
Bostr.26675s0013, Bostr.2902s0013, Bostr.0556s0225, Bostr.19427s0050, Bostr.5325s0008, Bostr.0556s0402, Bostr.20821s0001, Bostr.26675s0176, Bostr.25219s0346, Bostr.26959s0429, Bostr.30275s0087, Bostr.27895s0128, Bostr.13158s0036, Bostr.22929s0001, Bostr.30275s0104, Bostr.26833s0500, Bostr.13671s0076, Bostr.26959s0245, Bostr.26833s0975, Bostr.20129s0379, Bostr.20129s0427, Bostr.10273s0116, Bostr.29827s0247, Bostr.7867s0104, Bostr.26675s0308,
Bostr.4283s0001, Bostr.26833s0033, Bostr.20129s0396, Bostr.7867s0669, Bostr.22252s0183, Bostr.0124s0053, Bostr.5224s0009, Bostr.20903s0069, Bostr.20129s0031, Bostr.26959s0334, Bostr.19424s1030, Bostr.22252s0308, Bostr.0556s0529, Bostr.23146s0001, Bostr.25542s0034, Bostr.2983s0014, Bostr.2902s0072, Bostr.26959s0222, Bostr.12659s0070, Bostr.28625s0155, Bostr.26675s0428, Bostr.7867s1615, Bostr.25463s0360, Bostr.9345s0033, Bostr.25993s0162,
Bostr.5325s0018, Bostr.0697s0136, Bostr.10273s0126, Bostr.10199s0011, Bostr.13083s0042, Bostr.25463s0404, Bostr.11793s0113, Bostr.20129s0183, Bostr.15654s0027, Bostr.27991s0065, Bostr.10199s0126, Bostr.13404s0021, Bostr.13083s0028, Bostr.18351s0013, Bostr.2570s0303, Bostr.7200s0074, Bostr.11366s0001, Bostr.5022s0054, Bostr.26833s0257, Bostr.0568s0472, Bostr.9638s0019, Bostr.10040s0056, Bostr.0597s0125, Bostr.18351s0023, Bostr.6864s0018,
Bostr.7867s1575, Bostr.2902s0056, Bostr.18351s0135, Bostr.3288s0157, Bostr.0556s0158, Bostr.2902s0345, Bostr.13083s0014, Bostr.7867s0322, Bostr.7867s1591, Bostr.30275s0217, Bostr.30275s0442, Bostr.27991s0153, Bostr.19424s0066, Bostr.11568s0006, Bostr.13671s0429, Bostr.15774s0166, Bostr.13404s0075, Bostr.26675s0109, Bostr.23794s0568, Bostr.26833s0737, Bostr.2983s0099, Bostr.15697s0035, Bostr.30275s0277, Bostr.26833s0139, Bostr.2128s0090,
Bostr.15654s0064, Bostr.7128s0087, Bostr.18473s0051, Bostr.7867s1104, Bostr.29514s0058, Bostr.17584s0008, Bostr.10273s0372, Bostr.25542s0136, Bostr.6251s0068, Bostr.26675s0076, Bostr.25219s0486, Bostr.2983s0121, Bostr.30275s0059, Bostr.30275s0028, Bostr.19424s0366, Bostr.10089s0029, Bostr.20129s0119, Bostr.10273s0422, Bostr.13671s0476, Bostr.2021s0005, Bostr.0597s0151, Bostr.10040s0174, Bostr.1460s0119, Bostr.7128s0342, Bostr.7867s0806,
Bostr.13083s0015, Bostr.26833s0605, Bostr.2983s0093, Bostr.7365s0018, Bostr.1460s0178, Bostr.30057s0021, Bostr.26833s0782, Bostr.25219s0402, Bostr.0556s0199, Bostr.24513s0020, Bostr.30275s0158, Bostr.0597s0167, Bostr.7867s0975, Bostr.20129s0143, Bostr.13129s0356, Bostr.9017s0017, Bostr.0568s0213, Bostr.0556s0515, Bostr.26959s0170, Bostr.26833s0164, Bostr.25219s0004, Bostr.15697s0452
